Complex: Predicted complex KDM5C-LASP1-NEBL-USP34 and others
Organism: Homo sapiens
Complex Portal accession: CPX-22109

Components:
- NEBL (Nebulette, UniProt O76041)
- KDM5C (Lysine-specific demethylase 5C, UniProt P41229)
- LASP1 (LIM and SH3 domain protein 1, UniProt Q14847)
- USP34 (Ubiquitin carboxyl-terminal hydrolase 34, UniProt Q70CQ2)
- ZNF764 (Zinc finger protein 764, UniProt Q96H86)

hu.MAP: huMAP3_09735.1
Evidence: machine learning method evidence used in automatic assertion (ECO:0008004)